Phosphotransferase system (PTS) - Candidatus Mycalebacterium zealandia
KEGG pathway mzl02060
Organism: Candidatus Mycalebacterium zealandia (Prokaryotes > Bacteria > Thermodesulfobacteriota > Mycalebacterium)
Genes are placed on KEGG's reference pathway by orthology. The organism may not use every step.
Only part of this genome's gene assignments is listed here.
Class: Environmental Information Processing > Membrane transport

The phosphoenolpyruvate (PEP)-dependent phosphotransferase system (PTS) is a major mechanism used by bacteria for uptake of carbohydrates, particularly hexoses, hexitols, and disaccharides, where the source of energy is from PEP. The PTS consists of two general components, enzyme I (EI) and histidine phosphocarrier protein (HPr), and of membrane-bound sugar specific permeases (enzymes II). Each enzyme II (EII) complex consists of one or two hydrophobic integral membrane domains (domains C and D) and two hydrophilic domains (domains A and B). EII complexes may exist as distinct proteins or as a single multidomain protein. The PTS catalyzes the uptake of carbohydrates and their conversion into their respective phosphoesters during transport. There are four successive phosphoryl transfers in the PTS. Initial autophosphorylation of EI, using PEP as a substrate, is followed by transfer of the phosphoryl group from EI to HPr. EIIA catalyzes the self-phosphoryl transfer from HPr after which the phosphoryl group is transferred to histidine or cysteine residues of EIIB. The sugar is transported through the membrane-bound EIIC and is phosphorylated by the appropriate sugar-specific EIIB.

## Genes
* ptsP (GKS04_05005): phosphotransferase system, enzyme I, PtsP [K08484; EC 2.7.3.9]
